IMP biosynthesis via salvage pathway in Parapedobacter composti

Class: Purine metabolism. Proteins placed by automatic annotation (unreviewed entries).

Sub-pathway: IMP from hypoxanthine
Step 1 of 1: hypoxanthine phosphoribosyltransferase (EC 2.4.2.8). Genes: SAMN05421747_10135 (A0A1I1DYJ7)
  GMP + diphosphate = guanine + 5-phospho-alpha-D-ribose 1-diphosphate [RHEA:25424]
  IMP + diphosphate = hypoxanthine + 5-phospho-alpha-D-ribose 1-diphosphate [RHEA:17973]
